L-histidine degradation into L-glutamate in Pseudomonas anguilliseptica

Class: Amino-acid degradation. Proteins placed by automatic annotation (unreviewed entries).

Sub-pathway: N-formimidoyl-L-glutamate from L-histidine
Step 1 of 3: histidine ammonia-lyase (EC 4.3.1.3). Genes: hutH (SAMN05421553_1086, A0A1H4TN26)
  L-histidine = trans-urocanate + NH4(+) [RHEA:21232]
Step 2 of 3: urocanate hydratase (EC 4.2.1.49). Genes: hutU (SAMN05421553_1087, A0A1H4TN96)
  4-imidazolone-5-propanoate = trans-urocanate + H2O [RHEA:13101]
Step 3 of 3: imidazolonepropionase (EC 3.5.2.7). Genes: hutI (SAMN05421553_1090, A0A1H4TP76)
  4-imidazolone-5-propanoate + H2O = N-formimidoyl-L-glutamate [RHEA:23660]

Sub-pathway: L-glutamate from N-formimidoyl-L-glutamate (hydrolase route)
Step 1 of 1: formimidoylglutamase (EC 3.5.3.8). Genes: SAMN05421553_1089 (A0A1H4TNM2)
  N-formimidoyl-L-glutamate + H2O = formamide + L-glutamate [RHEA:22492]
